Organism: Pollutimonas nitritireducens. Proteins placed by automatic annotation (unreviewed entries).

Member: apolipoprotein N-acyltransferase (EC 2.3.1.269). Genes: lnt (CR155_15360, A0A2N4UDR9)
  N-terminal S-1,2-diacyl-sn-glyceryl-L-cysteinyl-[lipoprotein] + a glycerophospholipid = N-acyl-S-1,2-diacyl-sn-glyceryl-L-cysteinyl-[lipoprotein] + a 2-acyl-sn-glycero-3-phospholipid + H(+) [RHEA:48228]

Pathway: lipoprotein biosynthesis (N-acyl transfer) (protein modification) in Pollutimonas nitritireducens.
